Organism: Streptomyces typhae. Proteins placed by automatic annotation (unreviewed entries).

Sub-pathway: NH(3) and pyruvate from L-alanine
Step 1 of 1: alanine dehydrogenase (EC 1.4.1.1). Genes: ald (GPA10_33560, A0A6L6X6Y1)
  L-alanine + NAD(+) + H2O = pyruvate + NH4(+) + NADH + H(+) [RHEA:18405]

Pathway: L-alanine degradation via dehydrogenase pathway (amino-acid degradation) in Streptomyces typhae.
